Organism: Durio zibethinus
Source: MapMan bin assignment (PLAZA 5.0)

Phosphatidylinositol 3-kinase component VPS34/PI3K (2):
Duzib251G0882, Duzib268G1271

Regulatory component VPS30/ATG6 (2):
Duzib133G1016, Duzib138G0598

Auxiliary ATG6-stability component TRAF1 (3):
Duzib052G0795, Duzib212G0982, Duzib052G0858

Regulatory kinase component VPS15 (1):
Duzib150G1241

Complex-I component ATG14 (2):
Duzib041G0602, Duzib093G0504

Complex-II component VPS38/UVRAG (3):
Duzib151G0803, Duzib212G0483, Duzib212G1026

MapMan bin: Protein homeostasis > autophagy > nucleation complexes
Identifier: 19.3.2
Parent bin: Protein homeostasis > autophagy
Child terms with annotated genes: Protein homeostasis > autophagy > nucleation complexes > phosphatidylinositol 3-kinase component VPS34/PI3K (2); Protein homeostasis > autophagy > nucleation complexes > regulatory component VPS30/ATG6 (2); Protein homeostasis > autophagy > nucleation complexes > auxiliary ATG6-stability component TRAF1 (3); Protein homeostasis > autophagy > nucleation complexes > regulatory kinase component VPS15 (1); Protein homeostasis > autophagy > nucleation complexes > complex-I component ATG14 (2); Protein homeostasis > autophagy > nucleation complexes > complex-II component VPS38/UVRAG (3)
